EMBL GEMs Flavobacterium saccharophilum DSM 1811: Histidine metabolism
Organism: Flavobacterium saccharophilum DSM 1811
15 reactions and 12 genes.
The model file names no subsystems; reactions are grouped by the subsystem or pathway that their identifiers have in BiGG, VMH, KEGG or MetaCyc, so a group may be only a fragment of its pathway.

1. Allantoate amidinohydrolase  reversible, EC 3.5.3.4
   Allantoate + H2O <-> (-)-Ureidoglycolate + Urea  (cytosol)

2. Phosphoribosylpyrophosphate synthetase, EC 2.7.6.1
   ATP + Alpha-D-Ribose 5-phosphate <-> AMP + H+ + 5-Phospho-alpha-D-ribose 1-diphosphate  (cytosol)
   Genes: WP_072970123.1

3. ATP phosphoribosyltransferase, EC 2.4.2.17
   ATP + 5-Phospho-alpha-D-ribose 1-diphosphate -> Diphosphate + 1-(5-Phosphoribosyl)-ATP  (cytosol)
   Genes: WP_065450122.1

4. Phosphoribosyl-ATP pyrophosphatase, EC 3.6.1.31
   H2O + 1-(5-Phosphoribosyl)-ATP -> H+ + Diphosphate + 1-(5-Phosphoribosyl)-AMP  (cytosol)
   Genes: WP_072970771.1 or WP_072970777.1

5. Phosphoribosyl-AMP cyclohydrolase, EC 3.5.4.19
   H2O + 1-(5-Phosphoribosyl)-AMP -> 1-(5-Phosphoribosyl)-5-[(5-phosphoribosylamino)methylideneamino]imidazole-4-carboxamide  (cytosol)
   Genes: WP_072970771.1 or WP_072970777.1

6. 1-(5-phosphoribosyl)-5-[(5-phosphoribosylamino)methylideneamino)imidazole-4-carboxamide isomerase, EC 5.3.1.16
   1-(5-Phosphoribosyl)-5-[(5-phosphoribosylamino)methylideneamino]imidazole-4-carboxamide <-> 5-[(5-phospho-1-deoxyribulos-1-ylamino)methylideneamino]-1-(5-phosphoribosyl)imidazole-4-carboxamide  (cytosol)
   Genes: WP_072970773.1

7. Imidazole-glycerol-3-phosphate synthase, EC 4.1.3.-
   L-Glutamine + 5-[(5-phospho-1-deoxyribulos-1-ylamino)methylideneamino]-1-(5-phosphoribosyl)imidazole-4-carboxamide -> 5-Amino-1-(5-Phospho-D-ribosyl)imidazole-4-carboxamide + D-erythro-1-(Imidazol-4-yl)glycerol 3-phosphate + L-Glutamate + H+  (cytosol)
   Genes: WP_072970772.1

8. Imidazoleglycerol-phosphate dehydratase, EC 4.2.1.19
   D-erythro-1-(Imidazol-4-yl)glycerol 3-phosphate -> H2O + 3-(Imidazol-4-yl)-2-oxopropyl phosphate  (cytosol)
   Genes: WP_072970775.1

9. Histidinol-phosphate transaminase, EC 2.6.1.9
   L-Glutamate + 3-(Imidazol-4-yl)-2-oxopropyl phosphate -> 2-Oxoglutarate + L-Histidinol phosphate  (cytosol)
   Genes: WP_072970776.1

10. Histidinol-phosphatase, EC 3.1.3.15
   H2O + L-Histidinol phosphate -> L-Histidinol + Phosphate  (cytosol)
   Genes: WP_072970775.1

11. Histidinol dehydrogenase, EC 1.1.1.23
   H2O + L-Histidinol + 2 NAD+ -> 3 H+ + L-Histidine + 2 NADH  (cytosol)
   Genes: WP_072970777.1

12. Histidase r, EC 4.3.1.3
   L-Histidine -> Ammonium + Urocanate  (cytosol)
   Genes: WP_072971222.1

13. Urocanase, EC 4.2.1.49
   H2O + Urocanate -> 4-Imidazolone-5-propanoate  (cytosol)
   Genes: WP_072975118.1

14. Imidazolonepropionase, EC 3.5.2.7
   H2O + 4-Imidazolone-5-propanoate -> H+ + N-Formimidoyl-L-glutamate  (cytosol)
   Genes: WP_072972020.1

15. Formimidoylglutamase, EC 3.5.3.8
   H+ + H2O + N-Formimidoyl-L-glutamate -> L-Glutamate + Formamide  (cytosol)
   Genes: WP_072972028.1

Genes: WP_065450122.1, WP_072972028.1, WP_072971222.1, WP_072970777.1, WP_072970775.1, WP_072970776.1, WP_072970772.1, WP_072972020.1, WP_072970771.1, WP_072970773.1, WP_072970123.1, WP_072975118.1